Glycolate biosynthesis in Bradyrhizobium frederickii

Class: Organic acid metabolism. Proteins placed by automatic annotation (unreviewed entries).

Sub-pathway: glycolate from 2-phosphoglycolate
Step 1 of 1: phosphoglycolate phosphatase (EC 3.1.3.18). Genes: E4K66_05360 (A0A4Y9LEH8)
  2-phosphoglycolate + H2O = glycolate + phosphate [RHEA:14369]
